Organism: Bordetella pertussis 18323. Proteins placed by automatic annotation (unreviewed entries).

Sub-pathway: FAD from FMN
Step 1 of 1: FAD synthase (EC 2.7.7.2); riboflavin kinase (EC 2.7.1.26). Genes: ribF (BN118_1616, A0A0T7CNB0)
  FMN + ATP + H(+) = FAD + diphosphate [RHEA:17237]
  riboflavin + ATP = FMN + ADP + H(+) [RHEA:14357]

Pathway: FAD biosynthesis (cofactor biosynthesis) in Bordetella pertussis 18323.
